Reactions with no subsystem in Paraburkholderia fungorum (part 2 of 2)
Subsystem of Paraburkholderia_fungorum_MAG_06_testmultiplegenomes (TheMEMOLab/SalmonMicrobialGenomeAtlas_SMGA), a genome-scale metabolic model of Paraburkholderia fungorum. It holds 217 reactions and 157 genes.

116. Lysophospholipase L2 2 acylglycerophosphoethanolamine n C16 1 (R_rxn08842), EC 3.1.1.5
   H2O + 2-Acyl-sn-glycero-3-phosphoethanolamine (n-C16:1) <-> H+ + Sn-Glycero-3-phosphoethanolamine + Hexadecenoate (n-C16:1)  (cytosol)
   Genes: Paraburkholderia_fungorum_MAG_06__testmultiplegenomes.RAST.CDS.2374

117. Lysophospholipase L2 2 acylglycerophosphoethanolamine n C18 0 (R_rxn08843), EC 3.1.1.5
   H2O + 2-Acyl-sn-glycero-3-phosphoethanolamine (n-C18:0) <-> H+ + Sn-Glycero-3-phosphoethanolamine + Octadecanoate (n-C18:0)  (cytosol)
   Genes: Paraburkholderia_fungorum_MAG_06__testmultiplegenomes.RAST.CDS.2374

118. acyl acyl carrier protein synthetase n C16 1 (R_rxn08017), EC 6.2.1.20
   ATP + ACP + Hexadecenoate (n-C16:1) -> 2 H+ + Diphosphate + AMP + Cis-hexadec-9-enoyl-[acyl-carrier protein] (n-C16:1)  (cytosol)
   Genes: Paraburkholderia_fungorum_MAG_06__testmultiplegenomes.RAST.CDS.2305 or Paraburkholderia_fungorum_MAG_06__testmultiplegenomes.RAST.CDS.2304 or Paraburkholderia_fungorum_MAG_06__testmultiplegenomes.RAST.CDS.1609

119. fatty acid CoA ligase hexadecenoate peroxisomal (R_rxn09450)
   ATP + CoA + Hexadecenoate (n-C16:1) -> Diphosphate + AMP + Hexadecenoyl-CoA (n-C16:1CoA)  (cytosol)
   Genes: Paraburkholderia_fungorum_MAG_06__testmultiplegenomes.RAST.CDS.1058 or Paraburkholderia_fungorum_MAG_06__testmultiplegenomes.RAST.CDS.1267 or Paraburkholderia_fungorum_MAG_06__testmultiplegenomes.RAST.CDS.621 or Paraburkholderia_fungorum_MAG_06__testmultiplegenomes.RAST.CDS.1712 or Paraburkholderia_fungorum_MAG_06__testmultiplegenomes.RAST.CDS.309

120. fatty acid CoA ligase octadecenoate (R_rxn09448)
   ATP + CoA + Octadecenoate (n-C18:1) -> Diphosphate + AMP + Octadecenoyl-CoA (n-C18:1CoA)  (cytosol)
   Genes: Paraburkholderia_fungorum_MAG_06__testmultiplegenomes.RAST.CDS.1267 or Paraburkholderia_fungorum_MAG_06__testmultiplegenomes.RAST.CDS.621 or Paraburkholderia_fungorum_MAG_06__testmultiplegenomes.RAST.CDS.1058 or Paraburkholderia_fungorum_MAG_06__testmultiplegenomes.RAST.CDS.309 or Paraburkholderia_fungorum_MAG_06__testmultiplegenomes.RAST.CDS.1712

121. apolipoprotein N acyltransferase phosphatidylethanolamine periplasm (R_rxn08119)
   alipp + Phosphatidylethanolamine (dihexadecanoyl, n-C16:0) <-> H+ + 2-Acyl-sn-glycero-3-phosphoethanolamine (n-C16:0) + lipp  (cytosol)
   Genes: Paraburkholderia_fungorum_MAG_06__testmultiplegenomes.RAST.CDS.1420

122. Phosphatidylglycerol synthase n C16 1 (R_rxn09112), EC 2.7.8.5
   Glycerol 3-phosphate + CDP-1,2-dihexadec-9-enoylglycerol <-> CMP + Phosphatidylglycerophosphate (dihexadec-9-enoyl, n-C16:1)  (cytosol)
   Genes: Paraburkholderia_fungorum_MAG_06__testmultiplegenomes.RAST.CDS.1587

123. phosphatidylglycerol phosphate phosphatase periplasm n C16 1 (R_rxn09105), EC 3.1.3.27
   H2O + Phosphatidylglycerophosphate (dihexadec-9-enoyl, n-C16:1) -> H+ + Phosphate + Phosphatidylglycerol (dihexadec-9-enoyl, n-C16:1)  (cytosol)
   Genes: Paraburkholderia_fungorum_MAG_06__testmultiplegenomes.RAST.CDS.1353

124. Phosphatidylglycerol synthase n C18 0 (R_rxn09113), EC 2.7.8.5
   Glycerol 3-phosphate + CDP-1,2-dioctadecanoylglycerol <-> CMP + Phosphatidylglycerophosphate (dioctadecanoyl, n-C18:0)  (cytosol)
   Genes: Paraburkholderia_fungorum_MAG_06__testmultiplegenomes.RAST.CDS.1587

125. phosphatidylglycerol phosphate phosphatase periplasm n C18 0 (R_rxn09106), EC 3.1.3.27
   H2O + Phosphatidylglycerophosphate (dioctadecanoyl, n-C18:0) -> H+ + Phosphate + Phosphatidylglycerol (dioctadecanoyl, n-C18:0)  (cytosol)
   Genes: Paraburkholderia_fungorum_MAG_06__testmultiplegenomes.RAST.CDS.1353

126. stearoyl cardiolipin synthase (R_rxn10336)
   2 Phosphatidylglycerol (dioctadecanoyl, n-C18:0) -> Glycerol + Cardiolipin (tetraoctadecanoyl, n-C18:0)  (cytosol)
   Genes: unknown gene

127. Phosphatidylglycerol synthase n C18 1 (R_rxn09114), EC 2.7.8.5
   Glycerol 3-phosphate + CDP-1,2-dioctadec-11-enoylglycerol <-> CMP + Phosphatidylglycerophosphate (dioctadec-11-enoyl, n-C18:1)  (cytosol)
   Genes: Paraburkholderia_fungorum_MAG_06__testmultiplegenomes.RAST.CDS.1587

128. phosphatidylglycerol phosphate phosphatase periplasm n C18 1 (R_rxn09107), EC 3.1.3.27
   H2O + Phosphatidylglycerophosphate (dioctadec-11-enoyl, n-C18:1) -> H+ + Phosphate + Phosphatidylglycerol (dioctadec-11-enoyl, n-C18:1)  (cytosol)
   Genes: Paraburkholderia_fungorum_MAG_06__testmultiplegenomes.RAST.CDS.1353

129. isoheptadecanoyl CDPdiacylglycerol sn glycerol 3 phosphate 3 phosphatidyltransferase (R_rxn10259), EC 2.7.8.5
   Glycerol 3-phosphate + cdpdihpdecg <-> CMP + pgpi17  (cytosol)
   Genes: Paraburkholderia_fungorum_MAG_06__testmultiplegenomes.RAST.CDS.1587

130. isoheptadecanoyl Phosphatidylglycerophosphate phosphohydrolase (R_rxn10265), EC 3.1.3.27
   H2O + pgpi17 -> H+ + Phosphate + pgi17  (cytosol)
   Genes: Paraburkholderia_fungorum_MAG_06__testmultiplegenomes.RAST.CDS.1353

131. anteisoheptadecanoyl CDPdiacylglycerol sn glycerol 3 phosphate 3 phosphatidyltransferase (R_rxn10260), EC 2.7.8.5
   Glycerol 3-phosphate + cdpdaihpdecg <-> CMP + pgpai17  (cytosol)
   Genes: Paraburkholderia_fungorum_MAG_06__testmultiplegenomes.RAST.CDS.1587

132. anteisoheptadecanoyl Phosphatidylglycerophosphate phosphohydrolase (R_rxn10266), EC 3.1.3.27
   H2O + pgpai17 -> H+ + Phosphate + pgai17  (cytosol)
   Genes: Paraburkholderia_fungorum_MAG_06__testmultiplegenomes.RAST.CDS.1353

133. isotetradecanoyl CDPdiacylglycerol sn glycerol 3 phosphate 3 phosphatidyltransferase (R_rxn10261), EC 2.7.8.5
   Glycerol 3-phosphate + cdpditdecg <-> CMP + pgpi14  (cytosol)
   Genes: Paraburkholderia_fungorum_MAG_06__testmultiplegenomes.RAST.CDS.1587

134. isotetradecanoyl Phosphatidylglycerophosphate phosphohydrolase (R_rxn10267), EC 3.1.3.27
   H2O + pgpi14 -> H+ + Phosphate + pgi14  (cytosol)
   Genes: Paraburkholderia_fungorum_MAG_06__testmultiplegenomes.RAST.CDS.1353

135. isopentadecanoyl CDPdiacylglycerol sn glycerol 3 phosphate 3 phosphatidyltransferase (R_rxn10262), EC 2.7.8.5
   Glycerol 3-phosphate + cdpdipdecg <-> CMP + pgpi15  (cytosol)
   Genes: Paraburkholderia_fungorum_MAG_06__testmultiplegenomes.RAST.CDS.1587

136. isopentadecanoyl Phosphatidylglycerophosphate phosphohydrolase (R_rxn10268), EC 3.1.3.27
   H2O + pgpi15 -> H+ + Phosphate + pgi15  (cytosol)
   Genes: Paraburkholderia_fungorum_MAG_06__testmultiplegenomes.RAST.CDS.1353

137. anteisopentadecanoyl CDPdiacylglycerol sn glycerol 3 phosphate 3 phosphatidyltransferase (R_rxn10263), EC 2.7.8.5
   Glycerol 3-phosphate + cdpdaipdecg <-> CMP + pgpai15  (cytosol)
   Genes: Paraburkholderia_fungorum_MAG_06__testmultiplegenomes.RAST.CDS.1587

138. anteisopentadecanoyl Phosphatidylglycerophosphate phosphohydrolase (R_rxn10269), EC 3.1.3.27
   H2O + pgpai15 -> H+ + Phosphate + pgai15  (cytosol)
   Genes: Paraburkholderia_fungorum_MAG_06__testmultiplegenomes.RAST.CDS.1353

139. isohexadecanoyl CDPdiacylglycerol sn glycerol 3 phosphate 3 phosphatidyltransferase (R_rxn10264), EC 2.7.8.5
   Glycerol 3-phosphate + cdpdihdecg <-> CMP + pgpi16  (cytosol)
   Genes: Paraburkholderia_fungorum_MAG_06__testmultiplegenomes.RAST.CDS.1587

140. isohexadecanoyl Phosphatidylglycerophosphate phosphohydrolase (R_rxn10270), EC 3.1.3.27
   H2O + pgpi16 -> H+ + Phosphate + pgi16  (cytosol)
   Genes: Paraburkholderia_fungorum_MAG_06__testmultiplegenomes.RAST.CDS.1353

141. Phosphatidylserine syntase n C18 0 (R_rxn09210), EC 2.7.8.8
   L-Serine + CDP-1,2-dioctadecanoylglycerol -> 2 H+ + CMP + Phosphatidylserine (dioctadecanoyl, n-C18:0)  (cytosol)
   Genes: unknown gene

142. Phosphatidylserine decarboxylase n C18 0 (R_rxn09202), EC 4.1.1.65
   2 H+ + Phosphatidylserine (dioctadecanoyl, n-C18:0) -> CO2 + Phosphatidylethanolamine (dioctadecanoyl, n-C18:0)  (cytosol)
   Genes: unknown gene

143. Acyl carrier protein acetyltransferase (R_rxn12933)
   Dodecanoyl-CoA (n-C12:0CoA) + ACP -> CoA + Dodecanoyl-ACP (n-C12:0ACP)  (cytosol)
   Genes: unknown gene

144. 3 Oxooctodecanoyl ACP malonyl acyl carrier protein C acyltransferase decarboxylating (R_rxn05460), EC 2.3.1.0
   Malonyl-[acyl-carrier protein] + Palmitoyl-ACP (n-C16:0ACP) -> CO2 + ACP + 3ooctdecACP  (cytosol)
   Genes: Paraburkholderia_fungorum_MAG_06__testmultiplegenomes.RAST.CDS.2317 or Paraburkholderia_fungorum_MAG_06__testmultiplegenomes.RAST.CDS.1607 or Paraburkholderia_fungorum_MAG_06__testmultiplegenomes.RAST.CDS.2313 or Paraburkholderia_fungorum_MAG_06__testmultiplegenomes.RAST.CDS.2302

145. 3 Hydroxyoctodecanoyl ACP NADP plus oxidoreductase (R_rxn05461), EC 1.1.1.0
   H+ + NADPH + 3ooctdecACP <-> NADP+ + 3hoctdecACP  (cytosol)
   Genes: Paraburkholderia_fungorum_MAG_06__testmultiplegenomes.RAST.CDS.2056 or Paraburkholderia_fungorum_MAG_06__testmultiplegenomes.RAST.CDS.1610

146. aldehyde dehydrogenase aminoacetaldehyde NAD (R_rxn05735)
   H2O + NAD+ + Aminoacetaldehyde -> 2 H+ + NADH + Glycine  (cytosol)
   Genes: Paraburkholderia_fungorum_MAG_06__testmultiplegenomes.RAST.CDS.698 or Paraburkholderia_fungorum_MAG_06__testmultiplegenomes.RAST.CDS.62 or Paraburkholderia_fungorum_MAG_06__testmultiplegenomes.RAST.CDS.1902 or Paraburkholderia_fungorum_MAG_06__testmultiplegenomes.RAST.CDS.593 or Paraburkholderia_fungorum_MAG_06__testmultiplegenomes.RAST.CDS.414

147. methionyl aminopeptidase (R_rxn12634)
   H2O + L glycinylglutamate <-> L-Glutamate + Glycine  (cytosol)
   Genes: Paraburkholderia_fungorum_MAG_06__testmultiplegenomes.RAST.CDS.1801 or Paraburkholderia_fungorum_MAG_06__testmultiplegenomes.RAST.CDS.2299 or Paraburkholderia_fungorum_MAG_06__testmultiplegenomes.RAST.CDS.1801

148. 10 Formyltetrahydrofolate L glutamate ligase ADP forming (R_rxn01210), EC 6.3.2.12, 6.3.2.17
   ATP + L-Glutamate + 10-Formyltetrahydrofolate -> H+ + ADP + Phosphate + 10-Formyltetrahydrofolyl L-glutamate  (cytosol)
   Genes: Paraburkholderia_fungorum_MAG_06__testmultiplegenomes.RAST.CDS.122 and Paraburkholderia_fungorum_MAG_06__testmultiplegenomes.RAST.CDS.122

149. gamma glutamyltranspeptidase family protein (R_rxn02792), EC 2.3.2.2
   H+ + L-Glutamate + L-3-Cyanoalanine -> H2O + CO2 + Gamma-Glutamyl-3-aminopropiononitrile  (cytosol)
   Genes: Paraburkholderia_fungorum_MAG_06__testmultiplegenomes.RAST.CDS.1523 or Paraburkholderia_fungorum_MAG_06__testmultiplegenomes.RAST.CDS.1443

150. methionyl aminopeptidase (R_rxn12640)
   H2O + alaglu <-> L-Glutamate + L-Alanine  (cytosol)
   Genes: Paraburkholderia_fungorum_MAG_06__testmultiplegenomes.RAST.CDS.1801 or Paraburkholderia_fungorum_MAG_06__testmultiplegenomes.RAST.CDS.2299 or Paraburkholderia_fungorum_MAG_06__testmultiplegenomes.RAST.CDS.1801

151. RXN0 6975c (R_rxn12633), EC 3.4.13.18
   H2O + alaasp <-> L-Aspartate + L-Alanine  (cytosol)
   Genes: Paraburkholderia_fungorum_MAG_06__testmultiplegenomes.RAST.CDS.1801 or Paraburkholderia_fungorum_MAG_06__testmultiplegenomes.RAST.CDS.2299 or Paraburkholderia_fungorum_MAG_06__testmultiplegenomes.RAST.CDS.1801

152. methionyl aminopeptidase (R_rxn12636)
   H2O + H+ + metala <-> L-Methionine + L-Alanine  (cytosol)
   Genes: Paraburkholderia_fungorum_MAG_06__testmultiplegenomes.RAST.CDS.1801 or Paraburkholderia_fungorum_MAG_06__testmultiplegenomes.RAST.CDS.2299 or Paraburkholderia_fungorum_MAG_06__testmultiplegenomes.RAST.CDS.1801

153. RXN0 6976c (R_rxn12639), EC 3.4.13.18
   H2O + alagln <-> L-Glutamine + L-Alanine  (cytosol)
   Genes: Paraburkholderia_fungorum_MAG_06__testmultiplegenomes.RAST.CDS.1801 or Paraburkholderia_fungorum_MAG_06__testmultiplegenomes.RAST.CDS.2299 or Paraburkholderia_fungorum_MAG_06__testmultiplegenomes.RAST.CDS.1801

154. RXN0 6977c (R_rxn12641), EC 3.4.13.18
   H2O + L-alanylglycine <-> Glycine + L-Alanine  (cytosol)
   Genes: Paraburkholderia_fungorum_MAG_06__testmultiplegenomes.RAST.CDS.1801 or Paraburkholderia_fungorum_MAG_06__testmultiplegenomes.RAST.CDS.2299 or Paraburkholderia_fungorum_MAG_06__testmultiplegenomes.RAST.CDS.1801

155. RXN0 6978c (R_rxn12642), EC 3.4.13.18
   H2O + L alaninylhistidine <-> L-Alanine + L-Histidine  (cytosol)
   Genes: Paraburkholderia_fungorum_MAG_06__testmultiplegenomes.RAST.CDS.1801 or Paraburkholderia_fungorum_MAG_06__testmultiplegenomes.RAST.CDS.2299 or Paraburkholderia_fungorum_MAG_06__testmultiplegenomes.RAST.CDS.1801

156. methionyl aminopeptidase (R_rxn12644)
   H2O + L alaninylthreonine <-> L-Alanine + L-Threonine  (cytosol)
   Genes: Paraburkholderia_fungorum_MAG_06__testmultiplegenomes.RAST.CDS.1801 or Paraburkholderia_fungorum_MAG_06__testmultiplegenomes.RAST.CDS.2299 or Paraburkholderia_fungorum_MAG_06__testmultiplegenomes.RAST.CDS.1801

157. RXN0 6974c (R_rxn12635), EC 3.4.13.18
   H2O + L Glycinylmethionine <-> L-Methionine + Glycine  (cytosol)
   Genes: Paraburkholderia_fungorum_MAG_06__testmultiplegenomes.RAST.CDS.1801 or Paraburkholderia_fungorum_MAG_06__testmultiplegenomes.RAST.CDS.2299 or Paraburkholderia_fungorum_MAG_06__testmultiplegenomes.RAST.CDS.1801

158. RXN0 6987c (R_rxn12637), EC 3.4.13.18
   H2O + glyasp <-> L-Aspartate + Glycine  (cytosol)
   Genes: Paraburkholderia_fungorum_MAG_06__testmultiplegenomes.RAST.CDS.1801 or Paraburkholderia_fungorum_MAG_06__testmultiplegenomes.RAST.CDS.2299 or Paraburkholderia_fungorum_MAG_06__testmultiplegenomes.RAST.CDS.1801

159. methionyl aminopeptidase (R_rxn12645)
   H2O + glyasn <-> Glycine + L-Asparagine  (cytosol)
   Genes: Paraburkholderia_fungorum_MAG_06__testmultiplegenomes.RAST.CDS.1801 or Paraburkholderia_fungorum_MAG_06__testmultiplegenomes.RAST.CDS.2299 or Paraburkholderia_fungorum_MAG_06__testmultiplegenomes.RAST.CDS.1801

160. RXN0 6983c (R_rxn12646), EC 3.4.13.18
   H2O + L glycinylglutamine <-> L-Glutamine + Glycine  (cytosol)
   Genes: Paraburkholderia_fungorum_MAG_06__testmultiplegenomes.RAST.CDS.1801 or Paraburkholderia_fungorum_MAG_06__testmultiplegenomes.RAST.CDS.2299 or Paraburkholderia_fungorum_MAG_06__testmultiplegenomes.RAST.CDS.1801

161. Gly Cys aminopeptidase (R_rxn12844), EC 3.4.11.2
   H2O + glycys <-> Glycine + L-Cysteine  (cytosol)
   Genes: Paraburkholderia_fungorum_MAG_06__testmultiplegenomes.RAST.CDS.1801 or Paraburkholderia_fungorum_MAG_06__testmultiplegenomes.RAST.CDS.2299 or Paraburkholderia_fungorum_MAG_06__testmultiplegenomes.RAST.CDS.1801

162. Gly Leu aminopeptidase (R_rxn12845), EC 3.4.11.2
   H2O + Glycylleucine <-> Glycine + L-Leucine  (cytosol)
   Genes: Paraburkholderia_fungorum_MAG_06__testmultiplegenomes.RAST.CDS.1801 or Paraburkholderia_fungorum_MAG_06__testmultiplegenomes.RAST.CDS.2299 or Paraburkholderia_fungorum_MAG_06__testmultiplegenomes.RAST.CDS.1801

163. Gly Phe aminopeptidase (R_rxn12846), EC 3.4.11.2
   H2O + Glycylphenylalanine <-> Glycine + L-Phenylalanine  (cytosol)
   Genes: Paraburkholderia_fungorum_MAG_06__testmultiplegenomes.RAST.CDS.1801 or Paraburkholderia_fungorum_MAG_06__testmultiplegenomes.RAST.CDS.2299 or Paraburkholderia_fungorum_MAG_06__testmultiplegenomes.RAST.CDS.1801

164. Gly Try aminopeptidase (R_rxn12847), EC 3.4.11.2
   H2O + glytyr <-> Glycine + L-Tyrosine  (cytosol)
   Genes: Paraburkholderia_fungorum_MAG_06__testmultiplegenomes.RAST.CDS.1801 or Paraburkholderia_fungorum_MAG_06__testmultiplegenomes.RAST.CDS.2299 or Paraburkholderia_fungorum_MAG_06__testmultiplegenomes.RAST.CDS.1801

165. L phenylalanine tetrahydrobiopterin oxygen oxidoreductase4 hydroxylating (R_rxn04989), EC 1.14.16.1
   O2 + L-Phenylalanine + Tetrahydrobiopterin -> L-Tyrosine + Tetrahydrobiopterin-4a-carbinolamine  (cytosol)
   Genes: Paraburkholderia_fungorum_MAG_06__testmultiplegenomes.RAST.CDS.22

166. 4a hydroxytetrahydrobiopterin hydro lyase (R_rxn03236), EC 4.2.1.96
   Tetrahydrobiopterin-4a-carbinolamine <-> H2O + 6,7-Dihydrobiopterin  (cytosol)
   Genes: Paraburkholderia_fungorum_MAG_06__testmultiplegenomes.RAST.CDS.23

167. protein dithiol NADP plus oxidoreductase (R_rxn06526), EC 1.8.1.8
   NADP+ + prodthl <-> H+ + NADPH + prodslfd  (cytosol)
   Genes: Paraburkholderia_fungorum_MAG_06__testmultiplegenomes.RAST.CDS.1134

168. GcpE protein nuclear gene for chloroplast product (R_rxn06991), EC 1.17.4.3
   2-C-methyl-D-erythritol 2,4-cyclodiphosphate + prodthl -> H2O + 1-hydroxy-2-methyl-2-(E)-butenyl 4-diphosphate + prodslfd  (cytosol)
   Genes: unknown gene

169. N Acetyl D glucosamineanhydrousN Acetylmuramyl tripeptide amidase periplasm (R_rxn08073)
   H2O + N-Acetyl-D-glucosamine(anhydrous)N-Acetylmuramyl-tripeptide <-> L-alanine-D-glutamate-meso-2,6-diaminoheptanedioate + N-Acetyl-D-glucosamine(anhydrous)N-Acetylmuramic acid  (cytosol)
   Genes: Paraburkholderia_fungorum_MAG_06__testmultiplegenomes.RAST.CDS.1316 or Paraburkholderia_fungorum_MAG_06__testmultiplegenomes.RAST.CDS.1707

170. anhydrous N Acetylmuramyl tripeptide amidase (R_rxn08123)
   H2O + 1,6-anhydrous-N-Acetylmuramyl-tripeptide <-> L-alanine-D-glutamate-meso-2,6-diaminoheptanedioate + 1,6-anhydrous-N-Acetylmuramate  (cytosol)
   Genes: Paraburkholderia_fungorum_MAG_06__testmultiplegenomes.RAST.CDS.1316 or Paraburkholderia_fungorum_MAG_06__testmultiplegenomes.RAST.CDS.1707

171. anhydrous N Acetylmuramyl tetrapeptide amidase (R_rxn08124)
   H2O + 1,6-anhydrous-N-Acetylmuramyl-tetrapeptide <-> 1,6-anhydrous-N-Acetylmuramate + L-alanine-D-glutamate-meso-2,6-diaminoheptanedioate-D-alanine  (cytosol)
   Genes: Paraburkholderia_fungorum_MAG_06__testmultiplegenomes.RAST.CDS.1316 or Paraburkholderia_fungorum_MAG_06__testmultiplegenomes.RAST.CDS.1707

172. UDP N acetylmuramate L alanyl gamma D glutamyl meso diaminopimelate D alanine ligase (R_rxn09360)
   ATP + UDP-N-acetylmuramate + L-alanine-D-glutamate-meso-2,6-diaminoheptanedioate-D-alanine -> H+ + ADP + Phosphate + UDP-N-acetylmuramoyl-L-alanyl-D-gamma-glutamyl-meso-2,6-diaminopimelate-D-alanine  (cytosol)
   Genes: Paraburkholderia_fungorum_MAG_06__testmultiplegenomes.RAST.CDS.1334

173. 1 6 anhydrous N Acetylmuramate kinase (R_rxn08136)
   ATP + H2O + 1,6-anhydrous-N-Acetylmuramate -> ADP + N-acetylmuramate 6-phosphate  (cytosol)
   Genes: Paraburkholderia_fungorum_MAG_06__testmultiplegenomes.RAST.CDS.1405

174. L allo threonine dehydrogenase (R_rxn08172)
   NADP+ + L-Allo-threonine <-> H+ + NADPH + L-2-Amino-3-oxobutanoate  (cytosol)
   Genes: Paraburkholderia_fungorum_MAG_06__testmultiplegenomes.RAST.CDS.749

175. diacylglycerol kinase n C18 0 (R_rxn08299), EC 2.7.1.107
   ATP + 1,2-Diacyl-sn-glycerol (dioctadecanoyl, n-C18:0) -> ADP + 1,2-dioctadecanoyl-sn-glycerol 3-phosphate  (cytosol)
   Genes: unknown gene

176. CDP Diacylglycerol pyrophostatase n C18 0 (R_rxn08204), EC 3.6.1.26
   H+ + CMP + 1,2-dioctadecanoyl-sn-glycerol 3-phosphate -> H2O + CDP-1,2-dioctadecanoylglycerol  (cytosol)
   Genes: unknown gene

177. RXN0 382c (R_rxn08380), EC 2.7.1.-
   ATP + 1-deoxy-D-xylulose -> H+ + ADP + 1-deoxy-D-xylulose 5-phosphate  (cytosol)
   Genes: Paraburkholderia_fungorum_MAG_06__testmultiplegenomes.RAST.CDS.2078

178. enterobactin FeIII binding spontaneous (R_rxn08502)
   Enterochelin + Iron (Fe3+) -> Fe-enterobactin  (extracellular space)
   Genes: unknown gene

179. Glycolate oxidase (R_rxn08655)
   Glycolate + Ubiquinone-8 -> Glyoxylate + Ubiquinol-8  (cytosol)
   Genes: Paraburkholderia_fungorum_MAG_06__testmultiplegenomes.RAST.CDS.1013 and Paraburkholderia_fungorum_MAG_06__testmultiplegenomes.RAST.CDS.1012 and Paraburkholderia_fungorum_MAG_06__testmultiplegenomes.RAST.CDS.1014

180. LPS heptose kinase I LPS core synthesis (R_rxn08708)
   ATP + Heptosyl-heptosyl-kdo2-lipidA -> 4 H+ + ADP + Phospho-heptosyl-heptosyl-kdo2-lipidA  (cytosol)
   Genes: unknown gene

181. heptosyltransferase III LPS core synthesis (R_rxn08712)
   ADP-L-glycero-D-manno-heptose + Phospho-heptosyl-heptosyl-kdo2-lipidA -> ADP + Heptosyl-phospho-heptosyl-heptosyl-kdo2-lipidA  (cytosol)
   Genes: unknown gene

182. LPS heptose kinase II LPS core synthesis (R_rxn08709)
   ATP + Heptosyl-phospho-heptosyl-heptosyl-kdo2-lipidA -> H+ + ADP + Phospho-heptosyl-phospho-heptosyl-heptosyl-kdo2-lipidA  (cytosol)
   Genes: unknown gene

183. 3 deoxy D manno octulosonic acid transferase III LPS core biosynthesis (R_rxn08954)
   CMP-3-deoxy-D-manno-octulosonate + Phospho-heptosyl-phospho-heptosyl-heptosyl-kdo2-lipidA -> H+ + CMP + Kdo-phospho-heptosyl-phospho-heptosyl-heptosyl-kdo2-lipidA  (cytosol)
   Genes: unknown gene

184. rhamnosyltransferase I LPS core biosynthesis (R_rxn09225)
   4 H+ + DTDP-L-rhamnose + Kdo-phospho-heptosyl-phospho-heptosyl-heptosyl-kdo2-lipidA -> DTDP + Inner core oligosaccharide lipid A (E coli)  (cytosol)
   Genes: unknown gene

185. glucosyltransferase I LPS core synthesis (R_rxn08618)
   UDPglucose + Inner core oligosaccharide lipid A (E coli) -> 4 H+ + UDP + Glucosyl-inner core oligosaccharide lipid A  (cytosol)
   Genes: unknown gene

186. galactosyltransferase I LPS core synthesis (R_rxn08583)
   UDPglucose + Glucosyl-inner core oligosaccharide lipid A -> UDP + Galactosyl-glucosyl-inner core oligosaccharide lipid A  (cytosol)
   Genes: unknown gene

187. glucosyltransferase II LPS core synthesis (R_rxn08619)
   UDPglucose + Galactosyl-glucosyl-inner core oligosaccharide lipid A -> UDP + Glucosyl-galactosyl-glucosyl-inner core oligosaccharide lipid A  (cytosol)
   Genes: unknown gene

188. glucosyltransferase III LPS core synthesis (R_rxn08620)
   UDPglucose + Glucosyl-galactosyl-glucosyl-inner core oligosaccharide lipid A -> UDP + Glucosyl-glucosyl-galactosyl-glucosyl-inner core oligosaccharide lipid A  (cytosol)
   Genes: unknown gene

189. heptosyltransferase IV LPS core synthesis (R_rxn08713)
   ADP-L-glycero-D-manno-heptose + Glucosyl-glucosyl-galactosyl-glucosyl-inner core oligosaccharide lipid A -> ADP + Core oligosaccharide lipid A  (cytosol)
   Genes: unknown gene

190. Lysophospholipase L2 2 acylglycerophosphotidate n C14 1 (R_rxn08819), EC 3.1.1.5
   H2O + 2-tetradec-7-enoyl-sn-glycerol 3-phosphate -> 2 H+ + Glycerol 3-phosphate + Tetradecenoate (n-C14:1)  (cytosol)
   Genes: Paraburkholderia_fungorum_MAG_06__testmultiplegenomes.RAST.CDS.2374

191. Lysophospholipase L2 2 acylglycerophosphoethanolamine n C14 1 (R_rxn08840), EC 3.1.1.5
   H2O + 2-Acyl-sn-glycero-3-phosphoethanolamine (n-C14:1) -> H+ + Sn-Glycero-3-phosphoethanolamine + Tetradecenoate (n-C14:1)  (cytosol)
   Genes: Paraburkholderia_fungorum_MAG_06__testmultiplegenomes.RAST.CDS.2374

192. Lysophospholipase L2 2 acylglycerophosphoglycerol n C14 1 (R_rxn08847), EC 3.1.1.5
   H2O + 2-Acyl-sn-glycero-3-phosphoglycerol (n-C14:1) -> H+ + Tetradecenoate (n-C14:1) + Glycerophosphoglycerol  (cytosol)
   Genes: Paraburkholderia_fungorum_MAG_06__testmultiplegenomes.RAST.CDS.2374

193. murein D D carboxypeptidase murein5px4p periplasm (R_rxn08890), EC 3.4.16.4
   H2O + Two disacharide linked murein units, pentapeptide crosslinked tetrapeptide (A2pm->D-ala) (middle of chain) <-> D-Alanine + Two disacharide linked murein units, tetrapeptide corsslinked tetrapeptide (A2pm->D-ala) (middle of chain)  (cytosol)
   Genes: Paraburkholderia_fungorum_MAG_06__testmultiplegenomes.RAST.CDS.914

194. murein D D carboxypeptidase murein5p4p periplasm (R_rxn08893), EC 3.4.16.4
   H2O + Two linked disacharide pentapeptide and tetrapeptide murein units (uncrosslinked, middle of chain) <-> D-Alanine + Two linked disacharide tetrapeptide murein units (uncrosslinked, middle of chain)  (cytosol)
   Genes: Paraburkholderia_fungorum_MAG_06__testmultiplegenomes.RAST.CDS.914

195. murein D D endopeptidase murein4px4px4p periplasm (R_rxn08898)
   H2O + Three disacharide linked murein units (tetrapeptide crosslinked tetrapeptide (A2pm->D-ala) & tetrapeptide corsslinked tetrapeptide (A2pm->D-ala)) (middle of chain) <-> Three disacharide linked murein units (tetrapeptide crosslinked tetrapeptide (A2pm->D-ala), one uncrosslinked tetrapaptide) (middle of chain)  (cytosol)
   Genes: Paraburkholderia_fungorum_MAG_06__testmultiplegenomes.RAST.CDS.914

196. phosphoadenylyl sulfate reductase glutaredoxin (R_rxn09069), EC 1.8.4.8
   grxr + 3'-Phosphoadenylyl sulfate <-> H+ + Adenosine 3',5'-bisphosphate + Sulfite + grxo  (cytosol)
   Genes: Paraburkholderia_fungorum_MAG_06__testmultiplegenomes.RAST.CDS.876

197. ribonucleoside diphosphate reductase GDP glutaredoxin (R_rxn09232)
   GDP + grxr <-> H2O + DGDP + grxo  (cytosol)
   Genes: Paraburkholderia_fungorum_MAG_06__testmultiplegenomes.RAST.CDS.876

198. ribonucleoside diphosphate reductase UDP glutaredoxin (R_rxn09234)
   UDP + grxr <-> H2O + DUDP + grxo  (cytosol)
   Genes: Paraburkholderia_fungorum_MAG_06__testmultiplegenomes.RAST.CDS.876

199. Adenosine 3 5 bisphosphate 3 phosphohydrolase (R_rxn00137), EC 3.1.3.7
   H2O + Adenosine 3',5'-bisphosphate -> Phosphate + AMP  (cytosol)
   Genes: unknown gene

200. polyphosphate kinase (R_rxn09176), EC 2.7.4.1
   ATP + Phosphate <-> ADP + Diphosphate  (cytosol)
   Genes: Paraburkholderia_fungorum_MAG_06__testmultiplegenomes.RAST.CDS.1548

201. Spermidine acetyltransferase N8 (R_rxn09265), EC 2.3.1.57
   Acetyl-CoA + Spermidine -> H+ + CoA + N8-Acetylspermidine  (cytosol)
   Genes: Paraburkholderia_fungorum_MAG_06__testmultiplegenomes.RAST.CDS.68

202. UDP N acetyl D glucosamine pyrophosphohydrolase periplasm (R_rxn09341), EC 3.6.1.45
   2 H+ + N-Acetyl-D-glucosamine 1-phosphate + UMP -> H2O + UDP-N-acetyl-D-glucosamine  (cytosol)
   Genes: unknown gene

203. Guanylate kinase (R_rxn09562)
   H+ + GMP + DATP <-> GDP + DADP  (cytosol)
   Genes: Paraburkholderia_fungorum_MAG_06__testmultiplegenomes.RAST.CDS.2280

204. NAD kinase dTTP (R_rxn10060), EC 2.7.1.23
   NAD+ + DTTP -> H+ + NADP+ + DTDP  (cytosol)
   Genes: Paraburkholderia_fungorum_MAG_06__testmultiplegenomes.RAST.CDS.999

205. succinate dehyrdogenase (R_rxn10126)
   FADH2 + Ubiquinone-8 -> H+ + FAD + Ubiquinol-8  (cytosol)
   Genes: Paraburkholderia_fungorum_MAG_06__testmultiplegenomes.RAST.CDS.102 or Paraburkholderia_fungorum_MAG_06__testmultiplegenomes.RAST.CDS.103

206. 4 phosphonooxythreonine NAD oxidoreductase (R_rxn11663), EC 1.1.1.262
   NAD+ + O-Phospho-4-hydroxy-L-threonine -> CO2 + NADH + 3a2opp  (cytosol)
   Genes: Paraburkholderia_fungorum_MAG_06__testmultiplegenomes.RAST.CDS.1066

207. methionyl aminopeptidase (R_rxn12638)
   H2O + Glycylproline -> Glycine + L-Proline  (cytosol)
   Genes: Paraburkholderia_fungorum_MAG_06__testmultiplegenomes.RAST.CDS.1801 or Paraburkholderia_fungorum_MAG_06__testmultiplegenomes.RAST.CDS.2299 or Paraburkholderia_fungorum_MAG_06__testmultiplegenomes.RAST.CDS.1801

208. proline oxidase (R_rxn13741), EC 1.5.1.2
   L-Proline + Ubiquinone-8 -> H+ + 1-Pyrroline-5-carboxylate + Ubiquinol-8  (cytosol)
   Genes: Paraburkholderia_fungorum_MAG_06__testmultiplegenomes.RAST.CDS.317

209. RXN0 6979c (R_rxn12643), EC 3.4.13.18
   H2O + L alaninylleucine -> L-Alanine + L-Leucine  (cytosol)
   Genes: Paraburkholderia_fungorum_MAG_06__testmultiplegenomes.RAST.CDS.1801 or Paraburkholderia_fungorum_MAG_06__testmultiplegenomes.RAST.CDS.2299 or Paraburkholderia_fungorum_MAG_06__testmultiplegenomes.RAST.CDS.1801

210. Protein biosynthesis (R_rxn13782)
   -> proteinsynth  (cytosol)
   Genes: (Paraburkholderia_fungorum_MAG_06__testmultiplegenomes.RAST.CDS.1110 and Paraburkholderia_fungorum_MAG_06__testmultiplegenomes.RAST.CDS.1782 and Paraburkholderia_fungorum_MAG_06__testmultiplegenomes.RAST.CDS.626 and Paraburkholderia_fungorum_MAG_06__testmultiplegenomes.RAST.CDS.1123 and Paraburkholderia_fungorum_MAG_06__testmultiplegenomes.RAST.CDS.1678 and Paraburkholderia_fungorum_MAG_06__testmultiplegenomes.RAST.CDS.2162 and Paraburkholderia_fungorum_MAG_06__testmultiplegenomes.RAST.CDS.1519 and Paraburkholderia_fungorum_MAG_06__testmultiplegenomes.RAST.CDS.1116 and Paraburkholderia_fungorum_MAG_06__testmultiplegenomes.RAST.CDS.1091 and Paraburkholderia_fungorum_MAG_06__testmultiplegenomes.RAST.CDS.1127 and Paraburkholderia_fungorum_MAG_06__testmultiplegenomes.RAST.CDS.1682 and Paraburkholderia_fungorum_MAG_06__testmultiplegenomes.RAST.CDS.1129 and Paraburkholderia_fungorum_MAG_06__testmultiplegenomes.RAST.CDS.1615 and Paraburkholderia_fungorum_MAG_06__testmultiplegenomes.RAST.CDS.1692 and Paraburkholderia_fungorum_MAG_06__testmultiplegenomes.RAST.CDS.1772 and Paraburkholderia_fungorum_MAG_06__testmultiplegenomes.RAST.CDS.1120 and Paraburkholderia_fungorum_MAG_06__testmultiplegenomes.RAST.CDS.1115 and Paraburkholderia_fungorum_MAG_06__testmultiplegenomes.RAST.CDS.1128 and Paraburkholderia_fungorum_MAG_06__testmultiplegenomes.RAST.CDS.1130 and Paraburkholderia_fungorum_MAG_06__testmultiplegenomes.RAST.CDS.1052 and Paraburkholderia_fungorum_MAG_06__testmultiplegenomes.RAST.CDS.1051 and Paraburkholderia_fungorum_MAG_06__testmultiplegenomes.RAST.CDS.1114 and Paraburkholderia_fungorum_MAG_06__testmultiplegenomes.RAST.CDS.2182 and Paraburkholderia_fungorum_MAG_06__testmultiplegenomes.RAST.CDS.1113 and Paraburkholderia_fungorum_MAG_06__testmultiplegenomes.RAST.CDS.1111 and Paraburkholderia_fungorum_MAG_06__testmultiplegenomes.RAST.CDS.1372 and Paraburkholderia_fungorum_MAG_06__testmultiplegenomes.RAST.CDS.2184 and Paraburkholderia_fungorum_MAG_06__testmultiplegenomes.RAST.CDS.1132 and Paraburkholderia_fungorum_MAG_06__testmultiplegenomes.RAST.CDS.1402 and Paraburkholderia_fungorum_MAG_06__testmultiplegenomes.RAST.CDS.1124 and Paraburkholderia_fungorum_MAG_06__testmultiplegenomes.RAST.CDS.1119 and Paraburkholderia_fungorum_MAG_06__testmultiplegenomes.RAST.CDS.1112 and Paraburkholderia_fungorum_MAG_06__testmultiplegenomes.RAST.CDS.1721 and Paraburkholderia_fungorum_MAG_06__testmultiplegenomes.RAST.CDS.1117 and Paraburkholderia_fungorum_MAG_06__testmultiplegenomes.RAST.CDS.1118 and Paraburkholderia_fungorum_MAG_06__testmultiplegenomes.RAST.CDS.1403 and Paraburkholderia_fungorum_MAG_06__testmultiplegenomes.RAST.CDS.1104 and Paraburkholderia_fungorum_MAG_06__testmultiplegenomes.RAST.CDS.1109 and Paraburkholderia_fungorum_MAG_06__testmultiplegenomes.RAST.CDS.1122 and (Paraburkholderia_fungorum_MAG_06__testmultiplegenomes.RAST.CDS.184 or Paraburkholderia_fungorum_MAG_06__testmultiplegenomes.RAST.CDS.347) and Paraburkholderia_fungorum_MAG_06__testmultiplegenomes.RAST.CDS.2183 and Paraburkholderia_fungorum_MAG_06__testmultiplegenomes.RAST.CDS.1304 and Paraburkholderia_fungorum_MAG_06__testmultiplegenomes.RAST.CDS.86 and Paraburkholderia_fungorum_MAG_06__testmultiplegenomes.RAST.CDS.942 and Paraburkholderia_fungorum_MAG_06__testmultiplegenomes.RAST.CDS.1107 and Paraburkholderia_fungorum_MAG_06__testmultiplegenomes.RAST.CDS.1121 and Paraburkholderia_fungorum_MAG_06__testmultiplegenomes.RAST.CDS.1106 and Paraburkholderia_fungorum_MAG_06__testmultiplegenomes.RAST.CDS.1406 and Paraburkholderia_fungorum_MAG_06__testmultiplegenomes.RAST.CDS.1105 and Paraburkholderia_fungorum_MAG_06__testmultiplegenomes.RAST.CDS.1783 and Paraburkholderia_fungorum_MAG_06__testmultiplegenomes.RAST.CDS.1108 and Paraburkholderia_fungorum_MAG_06__testmultiplegenomes.RAST.CDS.1305) or Paraburkholderia_fungorum_MAG_06__testmultiplegenomes.RAST.CDS.830

211. DNA replication (R_rxn13783)
   -> dnarep  (cytosol)
   Genes: (Paraburkholderia_fungorum_MAG_06__testmultiplegenomes.RAST.CDS.1570 or Paraburkholderia_fungorum_MAG_06__testmultiplegenomes.RAST.CDS.2288) or (Paraburkholderia_fungorum_MAG_06__testmultiplegenomes.RAST.CDS.2352 and Paraburkholderia_fungorum_MAG_06__testmultiplegenomes.RAST.CDS.802 and Paraburkholderia_fungorum_MAG_06__testmultiplegenomes.RAST.CDS.88 and Paraburkholderia_fungorum_MAG_06__testmultiplegenomes.RAST.CDS.89 and Paraburkholderia_fungorum_MAG_06__testmultiplegenomes.RAST.CDS.87 and Paraburkholderia_fungorum_MAG_06__testmultiplegenomes.RAST.CDS.1374 and Paraburkholderia_fungorum_MAG_06__testmultiplegenomes.RAST.CDS.313) or Paraburkholderia_fungorum_MAG_06__testmultiplegenomes.RAST.CDS.186

212. RNA transcription (R_rxn13784)
   -> rnatrans  (cytosol)
   Genes: Paraburkholderia_fungorum_MAG_06__testmultiplegenomes.RAST.CDS.1131 and Paraburkholderia_fungorum_MAG_06__testmultiplegenomes.RAST.CDS.1598 and Paraburkholderia_fungorum_MAG_06__testmultiplegenomes.RAST.CDS.85 and Paraburkholderia_fungorum_MAG_06__testmultiplegenomes.RAST.CDS.34 and (Paraburkholderia_fungorum_MAG_06__testmultiplegenomes.RAST.CDS.187 or Paraburkholderia_fungorum_MAG_06__testmultiplegenomes.RAST.CDS.280)

213. hydrogen ferredoxin oxidoreductase (R_rxn05759), EC 1.12.7.2, 1.12.99.-
   2 H+ + 2 Reduced ferredoxin <-> Hydrogen + 2 Oxidized ferredoxin  (cytosol)
   Genes: Paraburkholderia_fungorum_MAG_06__testmultiplegenomes.RAST.CDS.1495 or Paraburkholderia_fungorum_MAG_06__testmultiplegenomes.RAST.CDS.961 or Paraburkholderia_fungorum_MAG_06__testmultiplegenomes.RAST.CDS.1563 or Paraburkholderia_fungorum_MAG_06__testmultiplegenomes.RAST.CDS.1564

214. 3 indol 3 ylpyruvate ferredoxin oxidoreductase decarboxylating CoA indole acetylating (R_rxn07193), EC 1.2.7.8
   CoA + Oxidized ferredoxin + Indolepyruvate <-> CO2 + Reduced ferredoxin + S-2-(indol-3-yl)acetyl-CoA  (cytosol)
   Genes: Paraburkholderia_fungorum_MAG_06__testmultiplegenomes.RAST.CDS.516 or Paraburkholderia_fungorum_MAG_06__testmultiplegenomes.RAST.CDS.457 or Paraburkholderia_fungorum_MAG_06__testmultiplegenomes.RAST.CDS.1997

215. Ferredoxin NADP plus oxidoreductase (R_rxn05937), EC 1.18.1.2
   H+ + NADP+ + Reduced ferredoxin -> NADPH + Oxidized ferredoxin  (cytosol)
   Genes: Paraburkholderia_fungorum_MAG_06__testmultiplegenomes.RAST.CDS.564

216. biotin carboxyl carrier protein carbon dioxide ligase ADP forming (R_rxn06672), EC 6.3.4.14
   ATP + Bicarbonate + Holocarboxylase (biotin covalent bound to Lys residue of apoC) -> H+ + ADP + Phosphate + Apocarboxylase (Lys residue)  (cytosol)
   Genes: Paraburkholderia_fungorum_MAG_06__testmultiplegenomes.RAST.CDS.1329 and Paraburkholderia_fungorum_MAG_06__testmultiplegenomes.RAST.CDS.1328

217. Acetyl CoA carbon dioxide ligase ADP forming (R_rxn06673), EC 6.4.1.2
   Acetyl-CoA + Apocarboxylase (Lys residue) -> Malonyl CoA + Holocarboxylase (biotin covalent bound to Lys residue of apoC)  (cytosol)
   Genes: Paraburkholderia_fungorum_MAG_06__testmultiplegenomes.RAST.CDS.121